Valine, leucine and isoleucine biosynthesis in unclassified Faecalibacterium (metagenomic species pangenome msp_1846)
Subsystem of Gut microbiome atlas model msp_1846, a genome-scale metabolic model of unclassified Faecalibacterium (metagenomic species pangenome msp_1846). It holds 3 reactions.
The model file names no subsystems; reactions are grouped by the subsystem or pathway that their identifiers have in BiGG, VMH, KEGG or MetaCyc, so a group may be only a fragment of its pathway.

1. 3-Carboxy-3-hydroxy-4-methylpentanoate 3-methyl-2-oxobutanoate-lyase (rxn00902), EC 2.3.3.13, 4.1.3.12
   H2O + Acetyl-CoA + 3-Methyl-2-oxobutanoate => CoA + H+ + 2-Isopropylmalate  (cytosol)

2. (R)-2,3-Dihydroxy-3-methylpentanoate hydro-lyase (rxn03437), EC 4.2.1.9
   2,3-Dihydroxy-3-methylvalerate => H2O + 3MOP  (cytosol)

3. 2-aceto-2-hydroxybutanoate synthase (rxn08043), EC 4.1.3.18
   Pyruvate + H+ + 2-Oxobutyrate => CO2 + 2-Aceto-2-hydroxybutanoate  (cytosol)